# O-Antigen repeat unit biosynthesis - Egibacter rhizosphaerae
KEGG pathway erz00542
Organism: Egibacter rhizosphaerae (Prokaryotes > Bacteria > Actinomycetota > Egibacter)
The steps and any description are KEGG's general ones. This genome's genes are matched to them by orthology.
Class: Metabolism > Glycan biosynthesis and metabolism

[Genes]
* ER308_15450: undecaprenyl/decaprenyl-phosphate alpha-N-acetylglucosaminyl 1-phosphate transferase [K02851; EC 2.7.8.33, 2.7.8.35]
